urea cycle

Organism: Synechococcus elongatus PCC 7942
Source: SynelCyc 26.5
This pathway was predicted computationally in this organism.

Identifier: PWY-4984
Synonyms: Krebs ornithine cycle; Krebs-Henseleit cycle
Pathway class: Nitrogen Compound Metabolism
Evidence: computational

Reactions in order:
1. 2 ATP + hydrogen carbonate + ammonium => 2 ADP + phosphate + carbamoyl phosphate + 2 H+ (EC 6.3.4.16; RXN-13202)
   enzyme: carbamoyl-phosphate synthase, small subunit, encoded by carA (SYNPCC7942_2122) + carB (SYNPCC7942_0711)
2. L-ornithine + carbamoyl phosphate <=> H+ + L-citrulline + phosphate (EC 2.1.3.3; ORNCARBAMTRANSFER-RXN)
   enzyme: ornithine carbamoyltransferase, encoded by argF (SYNPCC7942_2514); located in cytosol
   follows step 5
3. L-aspartate + L-citrulline + ATP => H+ + L-arginino-succinate + diphosphate + AMP (EC 6.3.4.5; ARGSUCCINSYN-RXN)
   enzyme: argininosuccinate synthase, encoded by argG (SYNPCC7942_0009); located in cytosol
4. L-arginino-succinate => L-arginine + fumarate (EC 4.3.2.1; ARGSUCCINLYA-RXN)
   enzyme: argininosuccinate lyase, encoded by argH (SYNPCC7942_2475); located in cytosol
5. H2O + L-arginine => urea + L-ornithine (EC 3.5.3.1; ARGINASE-RXN)
   no enzyme is linked to this step in the database

Genes (5): carA, carB, argF, argG, argH
